Methanogenesis from CO(2) in candidate division MSBL1 archaeon SCGC-AAA259E19

Class: One-carbon metabolism. Proteins placed by automatic annotation (unreviewed entries).

Sub-pathway: 5,10-methenyl-5,6,7,8-tetrahydromethanopterin from CO(2)
Step 1 of 3: formylmethanofuran dehydrogenase (EC 1.2.7.12). Genes: AKJ65_03810 (A0A133UKE5), AKJ65_02715 (A0A133ULQ7)
  N-formylmethanofuran + 2 oxidized [2Fe-2S]-[ferredoxin] + H2O = methanofuran + 2 reduced [2Fe-2S]-[ferredoxin] + CO2 + H(+) [RHEA:19841]
